Histidine biosynthesis in Desulfobacter BMAN-1

Genome GCA_028768525.1 (Thermodesulfobacteriota); 10 of 11 orthologous groups present.

- PrsA, Phosphoribosylpyrophosphate synthetase (COG0462; EC 2.7.6.1): HUN04_06940 (WDP89473.1, 312 aa), HUN04_07085 (WDP89497.1, 313 aa)
  D-ribose 5-phosphate + ATP = 5-phospho-alpha-D-ribose 1-diphosphate + AMP + H(+)
- HisG, ATP phosphoribosyltransferase (COG0040; EC 2.4.2.17): HUN04_09065 (WDP89851.1, 291 aa)
  1-(5-phospho-beta-D-ribosyl)-ATP + diphosphate = 5-phospho-alpha-D-ribose 1-diphosphate + ATP
- HisI1, Phosphoribosyl-AMP cyclohydrolase (COG0139; EC 3.5.4.19): HUN04_09070 (WDP89852.1, 124 aa)
  1-(5-phospho-beta-D-ribosyl)-5'-AMP + H2O = 1-(5-phospho-beta-D-ribosyl)-5-[(5-phospho-beta-D-ribosylamino)methylideneamino]imidazole-4-carboxamide
- HisA, Phosphoribosylformimino-5-aminoimidazole carboxamide ribonucleotide (ProFAR) isomerase (COG0106; EC 5.3.1.16): HUN04_10080 (WDP90037.1, 254 aa)
  1-(5-phospho-beta-D-ribosyl)-5-[(5-phospho-beta-D-ribosylamino)methylideneamino]imidazole-4-carboxamide = 5-[(5-phospho-1-deoxy-D-ribulos-1-ylimino)methylamino]-1-(5-phospho-beta-D-ribosyl)imidazole-4-carboxamide
- HisF, Imidazole glycerol-phosphate, synthase subunit (COG0107; EC 4.3.2.10): HUN04_08310 (WDP89715.1, 254 aa), HUN04_08600 (WDP89765.1, 282 aa), HUN04_16210 (WDP91156.1, 528 aa)
  5-[(5-phospho-1-deoxy-D-ribulos-1-ylimino)methylamino]-1-(5-phospho-beta-D-ribosyl)imidazole-4-carboxamide + L-glutamine = D-erythro-1-(imidazol-4-yl)glycerol 3-phosphate + 5-amino-1-(5-phospho-beta-D-ribosyl)imidazole-4-carboxamide + L-glutamate + H(+)
- HisH, Imidazole glycerol-phosphate synthase, glutamine amidotransferase subunit (COG0118; EC 4.3.2.10): HUN04_08315 (WDP89716.1, 207 aa), HUN04_08605 (WDP89766.1, 221 aa), HUN04_16210 (WDP91156.1, 528 aa)
  5-[(5-phospho-1-deoxy-D-ribulos-1-ylimino)methylamino]-1-(5-phospho-beta-D-ribosyl)imidazole-4-carboxamide + L-glutamine = D-erythro-1-(imidazol-4-yl)glycerol 3-phosphate + 5-amino-1-(5-phospho-beta-D-ribosyl)imidazole-4-carboxamide + L-glutamate + H(+)
- HisB2, Imidazole glycerol-phosphate dehydratase (COG0131; EC 4.2.1.19): HUN04_00740 (WDP88349.1, 195 aa)
  D-erythro-1-(imidazol-4-yl)glycerol 3-phosphate = 3-(imidazol-4-yl)-2-oxopropyl phosphate + H2O
- HisB1/GmhB, Histidinol phosphatase, HAD superfamily (COG0241; EC 3.1.3.15): HUN04_16775 (WDP91260.1, 206 aa)
  L-histidinol phosphate + H2O = L-histidinol + phosphate
- HIS2, Histidinol phosphatase, PHP family (COG1387; EC 3.1.3.15): HUN04_07205 (WDP89519.1, 293 aa), HUN04_17265 (WDP91352.1, 254 aa)
  L-histidinol phosphate + H2O = L-histidinol + phosphate
- HisD, Histidinol dehydrogenase (COG0141; EC 1.1.1.23): HUN04_13675 (WDP90686.1, 431 aa)
  L-histidinol + 2 NAD(+) + H2O = L-histidine + 2 NADH + 3 H(+)
Not found in this genome: HisI2 (COG0140)
